Pathway: Caprolactam degradation - Rhizobium jaguaris
KEGG pathway rjg00930
Organism: Rhizobium jaguaris (Prokaryotes > Bacteria > Alphaproteobacteria > Rhizobium)
Derived from the reference map by orthology, which does not show that the pathway is active here.
Class: Metabolism > Xenobiotics biodegradation and metabolism

## Reactions
* epsilon-Caprolactone => 6-Hydroxyhexanoic acid. epsilon-Caprolactone + H2O <=> 6-Hydroxyhexanoic acid (R03751, EC 3.1.1.17, 3.1.1.83). Catalysed by gluconolactonase: CCGE525_03990, CCGE525_20915, CCGE525_31755; epsilon-lactone hydrolase: CCGE525_02335.
* 5-Carboxy-2-pentenoyl-CoA => (3S)-3-Hydroxyadipyl-CoA. 5-Carboxy-2-pentenoyl-CoA + H2O <=> (3S)-3-Hydroxyadipyl-CoA (R06942, EC 4.2.1.17). Catalysed by enoyl-CoA hydratase: CCGE525_02835; 3-hydroxyacyl-CoA dehydrogenase / enoyl-CoA hydratase / 3-hydroxybutyryl-CoA epimerase: CCGE525_03900.
* (3S)-3-Hydroxyadipyl-CoA => 3-Oxoadipyl-CoA. (3S)-3-Hydroxyadipyl-CoA + NAD+ <=> 3-Oxoadipyl-CoA + NADH + H+ (R06941, EC 1.1.1.35). Catalysed by 3-hydroxyacyl-CoA dehydrogenase / enoyl-CoA hydratase / 3-hydroxybutyryl-CoA epimerase: CCGE525_03900.
* Cyclohexyl isocyanide => N-Cyclohexylformamide. N-Cyclohexylformamide <=> Cyclohexyl isocyanide + H2O (R05771, EC 4.2.1.103). Catalysed by cyclohexyl-isocyanide hydratase: CCGE525_28305.
